Organism: Antarcticimicrobium luteum. Proteins placed by automatic annotation (unreviewed entries).

Member: phenylacetate--CoA ligase (EC 6.2.1.30). Genes: paaF (E1832_16235, A0A4V3AQR9)
  2-phenylacetate + ATP + CoA = phenylacetyl-CoA + AMP + diphosphate [RHEA:20956]

Pathway: phenylacetate degradation (aromatic compound metabolism) in Antarcticimicrobium luteum.
